EMBL GEMs Bacillus hemicellulosilyticus JCM 9152: Transport, Outer Membrane
Organism: Bacillus hemicellulosilyticus JCM 9152
11 reactions and 3 genes.
The model file names no subsystems; reactions are grouped by the subsystem or pathway that their identifiers have in BiGG, VMH, KEGG or MetaCyc, so a group may be only a fragment of its pathway.

1. Ketogluconate transport via diffusion  extracellular to periplasm
   2-Dehydro-D-gluconate [extracellular space] <=> 2-Dehydro-D-gluconate [periplasm]

2. 3-methylbutanoic acid transport via diffusion (extracellular to periplasm)
   3-Methylbutanoic acid [extracellular space] <=> 3-Methylbutanoic acid [periplasm]
   Genes: WP_035346707.1

3. 4-hydroxybenzaldehyde transport via diffusion (extracellular to periplasm)
   4-Hydroxybenzaldehyde [extracellular space] <=> 4-Hydroxybenzaldehyde [periplasm]
   Genes: WP_035346707.1

4. 4-Hydroxybenzoate transport (extracellular)
   4-Hydroxybenzoate [extracellular space] <=> 4-Hydroxybenzoate [periplasm]
   Genes: WP_035346707.1

5. Benzaldehyde transport via diffusion (Extra-organism to periplasm)
   Benzaldehyde [periplasm] <=> Benzaldehyde [extracellular space]
   Genes: WP_035346707.1

6. Benzoate transport via diffusion (extracellular to periplasm)
   Benzoate [extracellular space] <=> Benzoate [periplasm]
   Genes: WP_035346707.1

7. Cromate transport via diffusion (extracellular to periplasm)
   Chromate [extracellular space] <=> Chromate [periplasm]
   Genes: WP_035346707.1

8. Guanine transport via diffusion (extracellular to periplasm)
   Guanine [extracellular space] <=> Guanine [periplasm]
   Genes: WP_035346707.1

9. 4-hydroxyphenylacetate transport via diffusion (extracellular to periplasm)
   4-Hydroxyphenylacetate [extracellular space] <=> 4-Hydroxyphenylacetate [periplasm]
   Genes: WP_035339805.1 or WP_035347642.1

10. Isobutyrate transport via diffusion (extracellular to periplasm)
   Isobutyrate [extracellular space] <=> Isobutyrate [periplasm]
   Genes: WP_035346707.1

11. Toluene  outer membrane porin transport
   Toluene [extracellular space] <=> Toluene [periplasm]
   Genes: WP_035346707.1

Genes: WP_035346707.1, WP_035339805.1, WP_035347642.1